A KEGG organism pathway
Organism: Robiginitalea biformata (Prokaryotes > Bacteria > Bacteroidota > Robiginitalea)
Derived from the reference map by orthology, which does not show that the pathway is active here.

[Genes]
RB2501_12759: putative 30S ribosomal protein S1 [K02945]
RB2501_03815: 30S ribosomal protein S2 [K02967]
RB2501_09885: putative 30S ribosomal protein S3 [K02982]
RB2501_09980: 30S ribosomal protein S4 [K02986]
RB2501_09940: 30S ribosomal protein S5 [K02988]
RB2501_00066: 30S ribosomal protein S6 [K02990]
RB2501_09840: 30S ribosomal protein S7 [K02992]
RB2501_09925: ribosomal protein S8 [K02994]
RB2501_03810: 30S ribosomal protein S9 [K02996]
RB2501_09850: 30S ribosomal protein S10 [K02946]
RB2501_09975: 30S ribosomal protein S11 [K02948]
RB2501_09835: 30S ribosomal protein S12 [K02950]
RB2501_09970: 30S ribosomal protein S13 [K02952]
RB2501_09920: ribosomal protein S14 [K02954]
RB2501_02720: putative 30S ribosomal protein S15 [K02956]
RB2501_04245: 30S ribosomal protein S16 [K02959]
RB2501_09900: 30S ribosomal protein S17 [K02961]
RB2501_00061: ribosomal protein S18 [K02963]
RB2501_09875: 30S ribosomal protein S19 [K02965]
RB2501_10542: 30S ribosomal protein S20 [K02968]
RB2501_02125: ribosomal protein S21 [K02970]
RB2501_02090: 50S ribosomal protein L1 [K02863]
RB2501_09870: 50S ribosomal protein L2 [K02886]
RB2501_09855: 50S ribosomal protein L3 [K02906]
RB2501_09860: 50S ribosomal protein L4 [K02926]
RB2501_09915: ribosomal protein L5 [K02931]
RB2501_09930: 50S ribosomal protein L6 [K02933]
RB2501_02080: 50S ribosomal protein L7/L12 [K02935]
RB2501_00056: 50S ribosomal protein L9 [K02939]
RB2501_02085: 50S ribosomal protein L10 [K02864]
RB2501_02095: 50S ribosomal protein L11 [K02867]
RB2501_03805: 50S ribosomal protein L13 [K02871]
RB2501_09905: 50S ribosomal protein L14 [K02874]
RB2501_09950: putative 50S ribosomal protein L15 [K02876]
RB2501_13179: hypothetical protein [K02876]
RB2501_09890: 50S ribosomal protein L16 [K02878]
RB2501_09990: putative 50S ribosomal protein L17 [K02879]
RB2501_09935: 50S ribosomal protein L18 [K02881]
RB2501_16154: 50S ribosomal protein L19 [K02884]
RB2501_12392: 50S ribosomal protein L20 [K02887]
RB2501_08120: putative 50S ribosomal protein L21 [K02888]
RB2501_09880: 50S ribosomal protein L22 [K02890]
RB2501_09865: putative 50S ribosomal protein L23 [K02892]
RB2501_09910: 50S ribosomal protein L24 [K02895]
RB2501_04965: putative 50S ribosomal protein L25 [K02897]
RB2501_08125: 50S ribosomal protein L27 [K02899]
RB2501_01855: 50S ribosomal protein L28 [K02902]
RB2501_09895: 50S ribosomal protein L29 [K02904]
RB2501_09945: ribosomal protein L30 [K02907]
RB2501_00331: 50S ribosomal protein L31 [K02909]
RB2501_07355: ribosomal protein L32 [K02911]
RB2501_01850: 50S ribosomal protein L33 [K02913]
RB2501_00276: 50S ribosomal protein L34 [K02914]
RB2501_12397: ribosomal protein L35 [K02916]
RB2501_09965: ribosomal protein L36 [K02919]
RB2501_r10172: 16S ribosomal RNA [K01977]
RB2501_r00051: 16S ribosomal RNA [K01977]
RB2501_LSU1: 23S ribosomal RNA [K01980]
RB2501_LSU2: 23S ribosomal RNA [K01980]
RB2501_5S01: 5S ribosomal RNA [K01985]
RB2501_5S02: 5S ribosomal RNA [K01985]

The pathway described above: Ribosome - Robiginitalea biformata
KEGG pathway rbi03010
Class: Genetic Information Processing > Translation
